EMBL GEMs Hymenobacter daecheongensis DSM 21074: Alternate Carbon Metabolism
Organism: Hymenobacter daecheongensis DSM 21074
80 reactions and 56 genes.
The model file names no subsystems; reactions are grouped by the subsystem or pathway that their identifiers have in BiGG, VMH, KEGG or MetaCyc, so a group may be only a fragment of its pathway.

1. S-Propane-1,2-diol facilitated transport
   (S)-Propane-1,2-diol [extracellular space] <=> (S)-Propane-1,2-diol [cytosol]

2. Lacaldehyde reductase (S-propane-1,2-diol forming), EC 1.1.1.77
   H+ + L-Lactaldehyde + NADH <=> (S)-Propane-1,2-diol + NAD+  (cytosol)
   Genes: WP_073110938.1

3. 2hh24dd hydratase
   H2O + 2-Hydroxyhepta-2-4-dienedioate => 2,4-Dihydroxyhept-2-enedioate  (cytosol)

4. 2,4-dihydroxyhept-2-ene-1,7-dioic acid aldolase, EC 4.1.2.52
   2,4-Dihydroxyhept-2-enedioate => Pyruvate + Succinic semialdehyde  (cytosol)

5. 5-dehydro-D-gluconate reductase, EC 1.1.1.69
   5-Dehydro-D-gluconate + H+ + NADPH <=> D-Gluconate + NADP+  (cytosol)
   Genes: WP_073105243.1

6. Arabinose-5-phosphate isomerase, EC 5.3.1.13
   D-Ribulose 5-phosphate <=> D-Arabinose 5-phosphate  (cytosol)
   Genes: WP_073106692.1

7. N-acetylmuramate 6-phosphate hydrolase, EC 4.2.1.126
   N-acetylmuramate 6-phosphate + H2O => N-Acetyl-D-glucosamine 6-phosphate + D-Lactate  (cytosol)
   Genes: WP_073104781.1

8. N-acetylglucosamine-6-phosphate deacetylase, EC 3.5.1.25
   N-Acetyl-D-glucosamine 6-phosphate + H2O => Acetate + D-Glucosamine 6-phosphate  (cytosol)
   Genes: WP_073112544.1

9. Glucosamine-6-phosphate deaminase, EC 3.5.99.6
   D-Glucosamine 6-phosphate + H2O => D-Fructose 6-phosphate + Ammonium  (cytosol)
   Genes: WP_073112149.1

10. Mannose-6-phosphate isomerase, EC 5.3.1.8
   D-Mannose 6-phosphate <=> D-Fructose 6-phosphate  (cytosol)
   Genes: WP_073107690.1

11. N-acetylmannosamine 6-phosphate epimerase, EC 5.1.3.9
   N-Acetyl-D-mannosamine 6-phosphate <=> N-Acetyl-D-glucosamine 6-phosphate  (cytosol)

12. N-Acetylneuraminate lyase, EC 4.1.3.3
   N-Acetylneuraminate => N-Acetyl-D-mannosamine + Pyruvate  (cytosol)

13. N-acetyl-D-mannosamine kinase, EC 2.7.1.60
   N-Acetyl-D-mannosamine + ATP => N-Acetyl-D-mannosamine 6-phosphate + ADP + H+  (cytosol)

14. Alcohol dehydrogenase (glycerol), EC 1.1.1.72
   D-Glyceraldehyde + H+ + NADH <=> Glycerol + NAD+  (cytosol)

15. Aldehyde dehydrogenase (propanal, NADP)
   H2O + NADP+ + Propanal => 2 H+ + NADPH + Propionate (n-C3:0)  (cytosol)
   Genes: WP_073109369.1

16. Acetate-CoA ligase (ADP-forming), EC 6.2.1.13
   ATP + CoA + Propionate (n-C3:0) => ADP + Phosphate + Propanoyl-CoA  (cytosol)
   Genes: WP_073111046.1

17. Phosphate acetyltransferase, EC 2.3.1.8
   Phosphate + Propanoyl-CoA => CoA + Propanoyl phosphate  (cytosol)
   Genes: WP_073112339.1

18. Propionate kinase, EC 2.7.2.15
   ADP + Propanoyl phosphate <=> ATP + Propionate (n-C3:0)  (cytosol)
   Genes: WP_073112336.1

19. Aldehyde dehydrogenase (butanal, NAD)
   Butanal + H2O + NAD+ => Butyrate (n-C4:0) + 2 H+ + NADH  (cytosol)
   Genes: WP_073110938.1

20. Butyraldehyde:ferredoxin oxidoreductase
   Butanal + H2O + Ferredoxin (oxidized form 4:2) <=> Butyrate (n-C4:0) + 3 H+ + Ferredoxin (reduced form 4:2)  (cytosol)

21. 3-methyl-2-oxopentanoate dehydrogenase (ferredoxin)
   (S)-3-Methyl-2-oxopentanoate + CoA + Ferredoxin (oxidized form 4:2) <=> CO2 + H+ + 2-Methylbutanoyl-CoA + Ferredoxin (reduced form 4:2)  (cytosol)

22. Allantoate amidohydrolase, EC 3.5.3.9
   Allantoate + 2 H+ + 2 H2O => CO2 + 2 Ammonium + (-)-Ureidoglycolate  (cytosol)
   Genes: WP_073111587.1

23. L-fucose isomerase, EC 5.3.1.3
   D Arabinose <=> D-Ribulose  (cytosol)
   Genes: WP_073112114.1

24. D(-)-tartrate dehydratase, EC 4.2.1.81
   D-tartrate => H2O + Oxaloacetate  (cytosol)
   Genes: WP_073106468.1

25. Glycerol-3-phosphate dehydrogenase (NADP), EC 1.1.1.94
   Glycerol 3-phosphate + NADP+ <=> Dihydroxyacetone phosphate + H+ + NADPH  (cytosol)
   Genes: WP_084539082.1

26. Tagatose-bisphosphate aldolase, EC 4.1.2.40
   D-Tagatose 1,6-biphosphate <=> Dihydroxyacetone phosphate + Glyceraldehyde 3-phosphate  (cytosol)

27. Aldose-1-epimerase, EC 5.1.3.3
   Beta D-Galactose => D-Galactose  (periplasm)
   Genes: WP_073112513.1

28. A-galactosidase (melibiose), EC 3.2.1.22
   H2O + Melibiose => D-Galactose + D-Glucose  (cytosol)
   Genes: WP_073107244.1

29. Galactokinase, EC 2.7.1.6
   ATP + D-Galactose <=> ADP + Alpha-D-Galactose 1-phosphate + H+  (cytosol)
   Genes: WP_073106176.1

30. UDPglucose--hexose-1-phosphate uridylyltransferase, EC 2.7.7.12
   Alpha-D-Galactose 1-phosphate + UDPglucose <=> D-Glucose 1-phosphate + UDPgalactose  (cytosol)
   Genes: WP_073106178.1

31. Phosphoglucomutase, EC 5.4.2.5
   D-Glucose 1-phosphate <=> D-Glucose 6-phosphate  (cytosol)
   Genes: WP_073105021.1 or WP_073105481.1

32. Alpha,alpha-trehalose-phosphate synthase (UDP-forming), EC 2.4.1.15
   D-Glucose 6-phosphate + UDPglucose => H+ + Alpha,alpha'-Trehalose 6-phosphate + UDP  (cytosol)

33. Trehalose-6-phosphate hydrolase, EC 3.2.1.93
   H2O + Alpha,alpha'-Trehalose 6-phosphate => D-Glucose 6-phosphate + D-Glucose  (cytosol)
   Genes: WP_073105843.1 or WP_073110178.1

34. UDPglucose 4-epimerase, EC 5.1.3.2
   UDPglucose <=> UDPgalactose  (cytosol)
   Genes: WP_073107704.1 or WP_073110511.1 or WP_073110710.1 or WP_073111552.1

35. Glycine transaminase, EC 2.6.1.44
   L-Glutamate + Glyoxylate => 2-Oxoglutarate + Glycine  (cytosol)
   Genes: WP_073107438.1

36. Hexokinase (D-fructose:ATP), EC 2.7.1.4
   ATP + D-Fructose => ADP + D-Fructose 6-phosphate + H+  (cytosol)
   Genes: WP_073110256.1

37. Hydroxypyruvate isomerase, EC 5.3.1.22
   Hydroxypyruvate <=> 2-Hydroxy-3-oxopropanoate  (cytosol)

38. Tartronate semialdehyde reductase, EC 1.1.1.60
   2-Hydroxy-3-oxopropanoate + H+ + NADH <=> (R)-Glycerate + NAD+  (cytosol)

39. Hydroxypyruvate reductase (NADH), EC 1.1.1.81
   H+ + Hydroxypyruvate + NADH => (R)-Glycerate + NAD+  (cytosol)
   Genes: WP_073107571.1

40. Ketoinositol reductase
   Myo-Inositol + NADP+ <=> H+ + NADPH + 2-Inosose  (cytosol)

41. B-galactosidase, EC 3.2.1.23
   H2O + Lactose => D-Galactose + D-Glucose  (cytosol)
   Genes: WP_073109890.1 or WP_084538945.1

42. B-galactosidase, EC 3.2.1.23
   H2O + Lactose => D-Galactose + D-Glucose  (periplasm)
   Genes: WP_084538945.1

43. Lactaldehyde dehydrogenase, EC 1.2.1.22
   H2O + L-Lactaldehyde + NAD+ => 2 H+ + L-Lactate + NADH  (cytosol)
   Genes: WP_073109369.1 or WP_073110938.1

44. Methylmalonyl-CoA mutase
   Succinyl-CoA => (S)-Methylmalonyl-CoA  (cytosol)
   Genes: WP_073106387.1

45. Methylmalonyl-CoA epimerase, EC 5.1.99.1
   (R)-Methylmalonyl-CoA <=> (S)-Methylmalonyl-CoA  (cytosol)
   Genes: WP_073108167.1

46. Methylmalonyl-CoA mutase, EC 5.4.99.2
   Succinyl-CoA => (R)-Methylmalonyl-CoA  (cytosol)
   Genes: WP_073105101.1 or WP_073106387.1 or (WP_073106385.1 and WP_073106387.1)

47. Ring 1,2-phenylacetyl-CoA epoxidase (NADPH)
   H+ + NADPH + O2 + Phenylacetyl-CoA => H2O + NADP+ + Ring 1,2-epoxyphenylacetyl-CoA  (cytosol)
   Genes: WP_073108141.1 and WP_073108358.1 and WP_073108361.1 and WP_073108363.1 and WP_084538916.1

48. Ring 1,2-epoxyphenylacetyl-CoA isomerase (oxepin-CoA forming)
   Ring 1,2-epoxyphenylacetyl-CoA <=> 2-oxepin-2(3H)-ylideneacetyl-CoA  (cytosol)
   Genes: WP_073110579.1

49. Oxepin-CoA hydrolase/ 3-oxo-5,6-dehydrosuberyl-CoA semialdehyde dehydrogenase (NADP+)
   2-oxepin-2(3H)-ylideneacetyl-CoA + 2 H2O + NADP+ => 3-oxo-5,6-dehydrosuberyl-CoA + 2 H+ + NADPH  (cytosol)
   Genes: WP_073108373.1

50. 3-oxo-5,6-dehydrosuberyl-CoA thiolase, EC 2.3.1.223
   3-oxo-5,6-dehydrosuberyl-CoA + CoA => 2,3-dehydroadipyl-CoA + Acetyl-CoA  (cytosol)
   Genes: WP_073108370.1 and WP_073110579.1

51. 2,3-dehydroadipyl-CoA hydratase, EC 4.2.1.17
   2,3-dehydroadipyl-CoA + H2O <=> (3S)-3-Hydroxyadipyl-CoA  (cytosol)

52. 3-hydroxyadipyl-CoA dehydrogenase (NAD+), EC 1.1.1.35
   (3S)-3-Hydroxyadipyl-CoA + NAD+ <=> H+ + NADH + 3-Oxoadipyl-CoA  (cytosol)

53. Phosphofructokinase, EC 2.7.1.56
   ATP + D-Tagatose 6-phosphate => ADP + H+ + D-Tagatose 1,6-biphosphate  (cytosol)
   Genes: WP_073109572.1 or WP_073110462.1

54. Phosphoglycolate phosphatase, EC 3.1.3.18
   2-Phosphoglycolate + H2O => Glycolate + Phosphate  (cytosol)
   Genes: WP_073109855.1 or WP_073109912.1

55. Phosphomannomutase, EC 5.4.2.8
   D-Mannose 1-phosphate <=> D-Mannose 6-phosphate  (cytosol)
   Genes: WP_073104820.1 or WP_073108224.1

56. Phosphopentomutase 2 (deoxyribose), EC 5.4.2.7
   2-Deoxy-D-ribose 1-phosphate <=> 2-Deoxy-D-ribose 5-phosphate  (cytosol)

57. Deoxyribose-phosphate aldolase, EC 4.1.2.4
   2-Deoxy-D-ribose 5-phosphate => Acetaldehyde + Glyceraldehyde 3-phosphate  (cytosol)
   Genes: WP_073106962.1

58. Aldehyde dehydrogenase (acetaldehyde, NAD), EC 1.2.1.5
   Acetaldehyde + H2O + NAD+ => Acetate + 2 H+ + NADH  (cytosol)
   Genes: WP_073109369.1 or WP_073110183.1 or WP_073110938.1 or WP_084538836.1

59. Aldehyde dehydrogenase (acetaldehyde, NADP), EC 1.2.1.5
   Acetaldehyde + H2O + NADP+ => Acetate + 2 H+ + NADPH  (cytosol)
   Genes: WP_073109369.1

60. D Tagatose 1 phosphate kinase
   ATP + D-Tagatose-1-phosphate => ADP + H+ + D-Tagatose 1,6-biphosphate  (cytosol)
   Genes: WP_073109572.1

61. Alpha,alpha-trehalase (periplasm), EC 3.2.1.28
   H2O + Trehalose => 2 D-Glucose  (periplasm)
   Genes: WP_073111079.1

62. Amylomaltase (maltotriose), EC 2.4.1.25
   Maltose + Maltotriose => D-Glucose + Maltotetraose  (cytosol)
   Genes: WP_073105369.1

63. Amylomaltase (maltotetraose), EC 2.4.1.25
   Maltose + Maltotetraose => D-Glucose + Maltopentaose  (cytosol)
   Genes: WP_073105369.1

64. Amylomaltase (maltopentaose), EC 2.4.1.25
   Maltose + Maltopentaose => D-Glucose + Maltohexaose  (cytosol)
   Genes: WP_073105369.1

65. Amylomaltase (maltohexaose), EC 2.4.1.25
   Maltose + Maltohexaose => D-Glucose + Maltoheptaose  (cytosol)
   Genes: WP_073105369.1

66. Maltodextrin glucosidase (maltoheptaose), EC 3.2.1.20
   H2O + Maltoheptaose => D-Glucose + Maltohexaose  (cytosol)
   Genes: WP_073107244.1

67. Maltodextrin glucosidase (maltohexaose), EC 3.2.1.20
   H2O + Maltohexaose => D-Glucose + Maltopentaose  (cytosol)
   Genes: WP_073107244.1

68. Maltodextrin glucosidase (maltopentaose), EC 3.2.1.74
   H2O + Maltopentaose => D-Glucose + Maltotetraose  (cytosol)
   Genes: WP_073107244.1

69. Maltodextrin glucosidase (maltotetraose)
   H2O + Maltotetraose => D-Glucose + Maltotriose  (cytosol)
   Genes: WP_073107244.1

70. Maltodextrin glucosidase (maltotriose), EC 3.2.1.20
   H2O + Maltotriose => D-Glucose + Maltose  (cytosol)
   Genes: WP_073107244.1

71. Maltose trehalose isomerase, EC 5.4.99.16
   Trehalose <=> Maltose  (cytosol)
   Genes: WP_073110178.1

72. Maltooligosyltrehalose synthase (maltotetraose)
   Maltotetraose => Maltosyltrehalose  (cytosol)

73. Maltooligosyltrehalose trehalohydrolase (maltosyltrehalose)
   H2O + Maltosyltrehalose => Maltose + Trehalose  (cytosol)
   Genes: WP_073111799.1

74. Alpha,alpha-trehalase, EC 3.2.1.28
   H2O + Trehalose => 2 D-Glucose  (cytosol)
   Genes: WP_073111079.1

75. Maltooligosyltrehalose synthase (maltopentaose)
   Maltopentaose => Maltotriosyltrehalose  (cytosol)

76. Maltooligosyltrehalose trehalohydrolase (maltotriosyltrehalose)
   H2O + Maltotriosyltrehalose => Maltotriose + Trehalose  (cytosol)
   Genes: WP_073111799.1

77. Maltooligosyltrehalose synthase (maltohexaose)
   Maltohexaose => Maltotetraosyltrehalose  (cytosol)

78. Maltooligosyltrehalose trehalohydrolase (maltotetraosyltrehalose)
   H2O + Maltotetraosyltrehalose => Maltotetraose + Trehalose  (cytosol)
   Genes: WP_073111799.1

79. Maltooligosyltrehalose synthase (maltoheptaose)
   Maltoheptaose => Maltopentaosyltrehalose  (cytosol)

80. Maltooligosyltrehalose trehalohydrolase (maltopentaosyltrehalose)
   H2O + Maltopentaosyltrehalose => Maltopentaose + Trehalose  (cytosol)
   Genes: WP_073111799.1

Genes: WP_073105243.1, WP_073106692.1, WP_073111046.1, WP_073104781.1, WP_073112544.1, WP_073109369.1, WP_073110183.1, WP_073110938.1, WP_084538836.1, WP_073111587.1, WP_073105369.1, WP_073112114.1, WP_073106962.1, WP_073106468.1, WP_084539082.1, WP_073112149.1, WP_073106176.1, WP_073112513.1, WP_073107244.1, WP_073107438.1, WP_073110256.1, WP_073107571.1, WP_073109890.1, WP_084538945.1, WP_073107690.1, WP_073108167.1, WP_073106387.1, WP_073105101.1, WP_073106385.1, WP_073111799.1, WP_073110178.1, WP_073108373.1, WP_073108370.1, WP_073110579.1, WP_073108141.1, WP_073108358.1, WP_073108361.1, WP_073108363.1, WP_084538916.1, WP_073109572.1, WP_073110462.1, WP_073109855.1, WP_073109912.1, WP_073105021.1, WP_073105481.1, WP_073104820.1, WP_073108224.1, WP_073112336.1, WP_073112339.1, WP_073105843.1, WP_073111079.1, WP_073107704.1, WP_073110511.1, WP_073110710.1, WP_073111552.1, WP_073106178.1